Nicotinate and nicotinamide metabolism - Metapseudomonas furukawaii
KEGG pathway pfuw00760
Organism: Metapseudomonas furukawaii (Prokaryotes > Bacteria > other Gammaproteobacteria > Metapseudomonas)
Genes are placed on KEGG's reference pathway by orthology. The organism may not use every step.
Class: Metabolism > Metabolism of cofactors and vitamins

NAD biosynthesis, aspartate => quinolinate => NAD (module M00115, complete in this genome)
1. L-Aspartate => Iminoaspartate. L-Aspartate + Oxygen <=> Iminoaspartate + Hydrogen peroxide (R00481, EC 1.4.3.16). Catalysed by L-aspartate oxidase: KF707C_13440. Alternatively: L-Aspartate + NAD+ <=> Iminoaspartate + NADH + H+ (R07410, EC 1.4.1.21). Catalysed by aspartate dehydrogenase: KF707C_16600. Alternatively: L-Aspartate + NADP+ <=> Iminoaspartate + NADPH + H+ (R07407, EC 1.4.1.21). Catalysed by aspartate dehydrogenase: KF707C_16600.
2. Iminoaspartate => Quinolinate. Quinolinate + 2 H2O + Orthophosphate <=> Iminoaspartate + Glycerone phosphate (R04292, EC 2.5.1.72). Catalysed by quinolinate synthase: KF707C_43710.
3. Quinolinate => Nicotinate D-ribonucleotide. Nicotinate D-ribonucleotide + Diphosphate + CO2 <=> Quinolinate + 5-Phospho-alpha-D-ribose 1-diphosphate (R03348, EC 2.4.2.19). Catalysed by nicotinate-nucleotide pyrophosphorylase (carboxylating): KF707C_8930.
4. Nicotinate D-ribonucleotide <=> Deamino-NAD+. ATP + Nicotinate D-ribonucleotide <=> Diphosphate + Deamino-NAD+ (R03005, EC 2.7.7.18). Catalysed by nicotinate-nucleotide adenylyltransferase: KF707C_7310.
5. Deamino-NAD+ => NAD+. ATP + Deamino-NAD+ + Ammonia <=> AMP + Diphosphate + NAD+ (R00189, EC 6.3.1.5). Catalysed by NAD+ synthase: KF707C_16820. Alternatively: ATP + Deamino-NAD+ + L-Glutamine + H2O <=> AMP + Diphosphate + NAD+ + L-Glutamate (R00257, EC 6.3.5.1). Catalysed by NAD+ synthase (glutamine-hydrolysing): KF707C_8680.

Further reactions
- Maleic acid <=> Fumarate (R01087, EC 5.2.1.1). Catalysed by maleate isomerase: KF707C_22260.
- Succinate semialdehyde => Succinate. Succinate semialdehyde + NAD+ + H2O <=> Succinate + NADH + H+ (R00713, EC 1.2.1.16, 1.2.1.24). Catalysed by succinate-semialdehyde dehydrogenase / glutarate-semialdehyde dehydrogenase: KF707C_1170, KF707C_14170, KF707C_41170; succinate-semialdehyde dehydrogenase: KF707C_28600.
- Succinate semialdehyde => Succinate. Succinate semialdehyde + NADP+ + H2O <=> Succinate + NADPH + H+ (R00714, EC 1.2.1.16, 1.2.1.79). Catalysed by succinate-semialdehyde dehydrogenase / glutarate-semialdehyde dehydrogenase: KF707C_1170, KF707C_14170, KF707C_41170; succinate-semialdehyde dehydrogenase: KF707C_28600.
- Nicotinate D-ribonucleotide => Nicotinate D-ribonucleoside. Nicotinate D-ribonucleotide + H2O <=> Nicotinate D-ribonucleoside + Orthophosphate (R03346, EC 3.1.3.5). Catalysed by 5'-nucleotidase: KF707C_30870; 5'/3'-nucleotidase: KF707C_11650, KF707C_45050.
- Deamino-NAD+ => Nicotinate D-ribonucleotide. Deamino-NAD+ + H2O <=> AMP + Nicotinate D-ribonucleotide (R03004, EC 3.6.1.22, 3.6.1.9). Catalysed by NAD+ diphosphatase: KF707C_20310; nucleoside triphosphate diphosphatase: KF707C_44170.
- NAD+ => Nicotinamide D-ribonucleotide. NAD+ + H2O <=> AMP + Nicotinamide D-ribonucleotide (R00103, EC 3.6.1.22, 3.6.1.9). Catalysed by NAD+ diphosphatase: KF707C_20310; nucleoside triphosphate diphosphatase: KF707C_44170.
- Nicotinamide D-ribonucleotide <=> NAD+. ATP + Nicotinamide D-ribonucleotide <=> Diphosphate + NAD+ (R00137, EC 2.7.7.18). Catalysed by nicotinate-nucleotide adenylyltransferase: KF707C_7310.
- NAD+ => NADP+. ATP + NAD+ <=> ADP + NADP+ (R00104, EC 2.7.1.23). Catalysed by NAD+ kinase: KF707C_35270.
- NAD+ <=> NADP+. NADPH + NAD+ <=> NADP+ + NADH (R00112, EC 1.6.1.1). Catalysed by NAD(P) transhydrogenase: KF707C_34270.
- NAD+ => Nicotinamide. NAD+ + Histone N6-acetyl-L-lysine + H2O <=> Nicotinamide + Histone-L-lysine + O-Acetyl-ADP-ribose + H+ (R10633, EC 2.3.1.286). Catalysed by NAD-dependent protein deacetylase/lipoamidase: KF707C_38920.
- NAD+ => Nicotinamide. NAD+ + Protein N6-acetyl-L-lysine + H2O <=> Nicotinamide + Protein lysine + O-Acetyl-ADP-ribose + H+ (R10634, EC 2.3.1.286). Catalysed by NAD-dependent protein deacetylase/lipoamidase: KF707C_38920.
- NAD+ <=> NADP+. NADPH + NAD+ + H+ <=> NADP+ + NADH + H+ (R13176, EC 7.1.1.1). Catalysed by proton-translocating NAD(P)+ transhydrogenase subunit alpha: KF707C_1040, KF707C_1050; proton-translocating NAD(P)+ transhydrogenase subunit beta: KF707C_1030.
- Nicotinamide D-ribonucleotide => Nicotinate D-ribonucleotide. Nicotinamide D-ribonucleotide + H2O <=> Nicotinate D-ribonucleotide + Ammonia (R02322, EC 3.5.1.42). Catalysed by nicotinamide-nucleotide amidase: KF707C_44990.
- Nicotinamide D-ribonucleotide => Nicotinamide-beta-riboside. Nicotinamide D-ribonucleotide + H2O <=> Nicotinamide-beta-riboside + Orthophosphate (R02323, EC 3.1.3.5). Catalysed by 5'-nucleotidase: KF707C_30870; 5'/3'-nucleotidase: KF707C_11650, KF707C_45050.

Compounds on the reference map, across all species
NAD+; NADP+; Pyruvate; Succinate; L-Aspartate; Glycerone phosphate; Fumarate; Nicotinamide; Propanoate; Succinate semialdehyde; Nicotinate; 4-Aminobutanoate; Nicotinamide D-ribonucleotide; Nicotine; Deamino-NAD+; 2,3-Dimethylmaleate; 6-Hydroxynicotinate; (S)-6-Hydroxynicotine; 2,5-Dihydroxypyridine; Nicotinate D-ribonucleotide; 6-Hydroxypseudooxynicotine; Maleic acid; Maleamate; Methylitaconate; 1-Methylnicotinamide; 2-Methyleneglutarate; (R)-6-Hydroxynicotine; 2,6-Dihydroxypyridine; Nicotinamide-beta-riboside; 2,3,6-Trihydroxypyridine; (2R,3S)-2,3-Dimethylmalate; Quinolinate; 6-Oxo-1,4,5,6-tetrahydronicotinate; Nicotinurate; Iminoaspartate; Nicotinate D-ribonucleoside; N1-Methyl-2-pyridone-5-carboxamide; N1-Methyl-4-pyridone-5-carboxamide; 1-Methylpyrrolinium; 2,6-Dihydroxynicotinate; 2,6-Dihydroxypseudooxynicotine; 4-Methylaminobutyrate; 2,6-Dihydroxy-N-methylmyosmine; Blue pigment; 2-Formylglutarate; (R)-Nicotine; (S)-2-(Hydroxymethyl)glutarate; N-Formylmaleamic acid; 4-Oxo-1-(3-pyridyl)-1-butanone; 3-Succinoylpyridine; 6-Hydroxy-3-succinoylpyridine; Pseudooxynicotine; 3,3'-Bipyridine-2,2',5,5',6,6'-hexol; 5-(N-Methyl-4,5-dihydro-1H-pyrrol-2-yl)pyridin-2-ol; N-Methylmyosmine

Modules complete in this genome
- NAD biosynthesis, aspartate => quinolinate => NAD (M00115)

Related pathways
- Citrate cycle (TCA cycle); Alanine, aspartate and glutamate metabolism; Tryptophan metabolism; Pyruvate metabolism; C5-Branched dibasic acid metabolism
